# Phytohormone action > gibberellin > transport

Organism: Secale cereale
Source: MapMan bin assignment (PLAZA 5.0)

Phytohormone action > gibberellin > transport > multi-functional transporter (NPF3.1) (1):
GWHGASIY020662

Identifier: 11.6.4
Parent bin: Phytohormone action > gibberellin
Child terms with annotated genes: Phytohormone action > gibberellin > transport > multi-functional transporter (NPF3.1) (1)
